RNA processing > organelle machinery > RNA modification > C-to-U RNA editing > PPR-type RNA editing factor activities > RNA editing factor (MEF13)
Beta vulgaris subsp. vulgaris, MapMan bin assignment (MapMan store resource 534)

Identifier: 16.6.2.2.4.11
Parent bin: RNA processing > organelle machinery > RNA modification > C-to-U RNA editing > PPR-type RNA editing factor activities

Genes assigned to this bin (1):
- bv2_028540_pjom
